Organism: Halospina denitrificans. Proteins placed by automatic annotation (unreviewed entries).

Sub-pathway: L-homoserine from L-aspartate
Step 1 of 3: aspartate kinase (EC 2.7.2.4). Genes: DES49_0862 (A0A4R7JX62)
  L-aspartate + ATP = 4-phospho-L-aspartate + ADP [RHEA:23776]
Step 2 of 3: aspartate-semialdehyde dehydrogenase (EC 1.2.1.11). Genes: asd (DES49_1639, A0A4R7JVT1)
  L-aspartate 4-semialdehyde + phosphate + NADP(+) = 4-phospho-L-aspartate + NADPH + H(+) [RHEA:24284]
Step 3 of 3: homoserine dehydrogenase (EC 1.1.1.3). Genes: DES49_2469 (A0A4R7JKI1)
  L-homoserine + NAD(+) = L-aspartate 4-semialdehyde + NADH + H(+) [RHEA:15757]

Sub-pathway: O-succinyl-L-homoserine from L-homoserine
Step 1 of 1: homoserine O-succinyltransferase (EC 2.3.1.46). Genes: metXS (DES49_0498, A0A4R7K1R2)
  L-homoserine + succinyl-CoA = O-succinyl-L-homoserine + CoA [RHEA:22008]

Sub-pathway: L-homocysteine from O-succinyl-L-homoserine
Step 1 of 1. Genes: metZ (DES49_1628, A0A4R7JT89)
  O-succinyl-L-homoserine + hydrogen sulfide = L-homocysteine + succinate [RHEA:27826]

Sub-pathway: L-methionine from L-homocysteine (MetH route)
Step 1 of 1: methionine synthase (EC 2.1.1.13). Genes: DES49_1609 (A0A4R7JVQ1)
  (6S)-5-methyl-5,6,7,8-tetrahydrofolate + L-homocysteine = (6S)-5,6,7,8-tetrahydrofolate + L-methionine [RHEA:11172]

Pathway: L-methionine biosynthesis via de novo pathway (amino-acid biosynthesis) in Halospina denitrificans.
